One subsystem of EMBL GEMs Methylomonas methanica MC09, a genome-scale metabolic model of Methylomonas methanica MC09: 10 reactions and 10 genes.
The model file names no subsystems; reactions are grouped by the subsystem or pathway that their identifiers have in BiGG, VMH, KEGG or MetaCyc, so a group may be only a fragment of its pathway.

1. Alkaline phosphatase  Dihydroneopterin, EC 3.1.3.1
   2-Amino-4-hydroxy-6-(erythro-1,2,3-trihydroxypropyl)dihydropteridine triphosphate + 3 H2O → Dihydroneopterin + 2 H+ + 3 Phosphate  (cytosol)
   Genes: WP_013819868.1

2. Formate-tetrahydrofolate ligase, EC 6.3.4.3
   ATP + Formate + 5,6,7,8-Tetrahydrofolate → 10-Formyltetrahydrofolate + ADP + Phosphate  (cytosol)
   Genes: WP_013818832.1

3. Methenyltetrahydrofolate cyclohydrolase, EC 3.5.4.9
   H2O + 5,10-Methenyltetrahydrofolate ⇌ 10-Formyltetrahydrofolate + H+  (cytosol)
   Genes: WP_013818832.1 or WP_013820519.1

4. Glycolaldehyde dehydrogenase, EC 1.2.1.21
   Glycolaldehyde + H2O + Nicotinamide adenine dinucleotide → Glycolate + 2 H+ + Nicotinamide adenine dinucleotide - reduced  (cytosol)
   Genes: WP_013820349.1

5. 2-amino-4-hydroxy-6-hydroxymethyldihydropteridine diphosphokinase
   ATP + 2 Amino 4 hydroxy 6 hydroxymethyl 7 8 dihydropteridine → AMP + H+ + 2 Amino 4 hydroxy 6 hydroxymethyl 7 8 dihydropteridine diphosphate  (cytosol)
   Genes: WP_013817077.1 or WP_013817462.1

6. Dihydropteroate synthase, EC 2.5.1.15
   4-Aminobenzoate + 2 Amino 4 hydroxy 6 hydroxymethyl 7 8 dihydropteridine diphosphate → Dihydropteroate + Diphosphate  (cytosol)
   Genes: WP_013819244.1

7. Dihydrofolate reductase
   7,8-Dihydrofolate + Nicotinamide adenine dinucleotide phosphate ⇌ Nicotinamide adenine dinucleotide phosphate - reduced + Folate  (cytosol)
   Genes: WP_013821103.1

8. Folate reductase, EC 1.5.1.3
   Nicotinamide adenine dinucleotide phosphate - reduced + Folate → 7,8-Dihydrofolate + Nicotinamide adenine dinucleotide phosphate  (cytosol)
   Genes: WP_013821103.1

9. 5 formethyltetrahydrofolate cyclo ligase, EC 6.3.3.2
   5-Formyltetrahydrofolate + ATP → ADP + 5,10-Methenyltetrahydrofolate + Phosphate  (cytosol)
   Genes: WP_013819212.1

10. Tetrahydrofolate aminomethyltransferase, EC 2.1.2.10
   H2O + 5,10-Methenyltetrahydrofolate → 5-Formyltetrahydrofolate + H+  (cytosol)
   Genes: WP_013819337.1

Genes: WP_013819868.1, WP_013821103.1, WP_013819244.1, WP_013819212.1, WP_013818832.1, WP_013820349.1, WP_013817077.1, WP_013817462.1, WP_013820519.1, WP_013819337.1

Subsystem: Folate Metabolism